A KEGG organism pathway
Organism: Pontivivens nitratireducens (Prokaryotes > Bacteria > Alphaproteobacteria > Pontivivens)
Derived from the reference map by orthology, which does not show that the pathway is active here.

## Interactions and regulation (reference wiring, genes placed by orthology)
  G8E03_13570 [MMAB] activates Cob(II)alamin by binding.
  Cobamide coenzyme activates scpA.
  Cobamide coenzyme binds meaB/G8E03_09050 [MMAA].
  meaB/G8E03_09050 [MMAA] binds scpA.

## Genes
  G8E03_13570: cob(I)yrinic acid a,c-diamide adenosyltransferase [K00798; EC 2.5.1.17]
  meaB (G8E03_04960): methylmalonyl Co-A mutase-associated GTPase MeaB [K07588; EC 3.6.5.-]
  G8E03_09050: hypothetical protein [K07588; EC 3.6.5.-]
  scpA (G8E03_05830): methylmalonyl-CoA mutase [K01847; EC 5.4.99.2]
  bmt (G8E03_09940): betaine--homocysteine S-methyltransferase [K00548; EC 2.1.1.13]
  G8E03_11055: methyltetrahydrofolate cobalamin methyltransferase [K00548; EC 2.1.1.13]

The pathway described above: Cobalamin transport and metabolism - Pontivivens nitratireducens
KEGG pathway mon04980
Class: Organismal Systems > Digestive system
